Polypeptide chain elongation in Pseudonaja textilis

Class: Protein biosynthesis. Proteins placed by automatic annotation (unreviewed entries).

Member: protein-synthesizing GTPase (EC 3.6.5.3). Genes: GFM1 (A0A670ZCL2)
  GTP + H2O = GDP + phosphate + H(+) [RHEA:19669]
